Organism: Apostichopus japonicus. Proteins placed by automatic annotation (unreviewed entries).

Sub-pathway: XMP from IMP
Step 1 of 1: IMP dehydrogenase (EC 1.1.1.205). Genes: BSL78_27696 (A0A2G8JIA8), BSL78_16301 (A0A2G8KFR6)
  IMP + NAD(+) + H2O = XMP + NADH + H(+) [RHEA:11708]

Pathway: XMP biosynthesis via de novo pathway (purine metabolism) in Apostichopus japonicus.
